Histidine metabolism in Staphylococcus saccharolyticus
Subsystem of 33028.46 (emmamglass/ProbioticsAndWomensHealth), a genome-scale metabolic model of Staphylococcus saccharolyticus. It holds 15 reactions and 27 genes.
The model file names no subsystems; reactions are grouped by the subsystem or pathway that their identifiers have in BiGG, VMH, KEGG or MetaCyc, so a group may be only a fragment of its pathway.
The model names genes by KEGG entries, such as lmal:LM596_08830. These are probably homologs, not this organism's own genes.

reaction | equation | compartment | EC | gene rule | PMID
Phosphoribosyladenosine Triphosphate:Pyrophosphate Phosphoribosyltransferase | ATP + PRPP => Phosphoribosyl-ATP + PPi + H+ | cytosol | 2.4.2.17 | lmal:LM596_08830 or seps:DP17_1199 or ser:SERP2306 | -
Phosphoribosyl-Atp Pyrophosphatase | H2O + Phosphoribosyl-ATP => Phosphoribosyl-AMP + PPi + 2 H+ | cytosol | 3.6.1.31 | seps:DP17_1193 | -
1-(5-phospho-D-ribosyl)-AMP 1,6-hydrolase | H2O + Phosphoribosyl-AMP <=> phosphoribosylformiminoaicar-phosphate | cytosol | 3.5.4.19 | seps:DP17_1193 | -
1-(5-Phosphoribosyl)-5-[(5-Phosphoribosylamino)Methylideneamino]Imidazole-4-Carboxamide Ketol-Isomerase | phosphoribosylformiminoaicar-phosphate <=> phosphoribulosylformimino-AICAR-phosphate | cytosol | 5.3.1.16 | ser:SERP2302 | -
GLUTAMIDOTRANS-RXN | phosphoribulosylformimino-AICAR-phosphate + L-Glutamine => D-erythro-imidazol-glycerol-phosphate + AICAR + L-Glutamate + H+ | cytosol | 2.4.2.-, 4.1.3.-, 4.3.2.10 | scar:DWB96_00860 or ser:SERP2301 or sep:SE0276 | -
5-Amino-2-oxopentanoate:2-oxoglutarate aminotransferase | imidazole acetol-phosphate + L-Glutamate <=> L-histidinol-phosphate + 2-Oxoglutarate | cytosol | 2.6.1.9 | seps:DP17_1799 or seqo:SE1039_21380 or scar:DWB96_00850 or scar:DWB96_10610 | -
N-Formimino-L-glutamate formiminohydrolase | Formamide + L-Glutamate => N-Formimino-L-glutamate + H2O | cytosol | 3.5.3.8 | scar:DWB96_03065 | -
D-erythro-1-(Imidazol-4-yl)glycerol 3-phosphate hydro-lyase | D-erythro-imidazol-glycerol-phosphate => H2O + imidazole acetol-phosphate | cytosol | 4.2.1.19 | sep:SE0273 | -
4,5-Dihydro-4-oxo-5-imidazolepropanoate hydro-lyase | 4-Imidazolone-5-propanoate <=> Urocanate + H2O | cytosol | 4.2.1.49 | scar:DWB96_03075 or sdo:SD1155_01340 | -
Imidazole acetaldehyde:NAD+ oxidoreductase | Imidazole acetaldehyde + H2O + NAD <=> 4-Imidazoleacetate + NADH + 2 H+ | cytosol | 1.2.1.3 | scar:DWB96_04715 or scap:AYP1020_1196 or sep:SE1603 or sld:T261_0279 or ser:SERP1729 or ser:SERP2084 | -
Histidinol dehydrogenase | L-Histidinol + NAD <=> NADH + H+ + L-Histidinal | cytosol | 1.1.1.23 | seps:DP17_1198 | -
Histidinal dehydrogenase | L-Histidinal + H2O + NAD <=> L-Histidine + NADH + 2 H+ | cytosol | 1.1.1.23 | seps:DP17_1198 | -
L-Histidine Ammonia-Lyase (Urocanate-Forming) | L-Histidine => Urocanate + NH3 | cytosol | 4.3.1.3 | scar:DWB96_00040 or scap:AYP1020_2056 | -
L-Histidine Carboxy-Lyase (Histamine-Forming) | H+ + L-Histidine => Histamine + CO2 | cytosol | 4.1.1.22, 4.1.1.28 | lrt:LRI_1920 | -
4-imidazolone-5-propanoate amidohydrolase | H2O + 4-Imidazolone-5-propanoate => N-Formimino-L-glutamate | cytosol | 3.5.2.7 | scap:AYP1020_1511 | -

Genes: scar:DWB96_00860, ser:SERP2301, sep:SE0276, seps:DP17_1799, seqo:SE1039_21380, scar:DWB96_00850, scar:DWB96_10610, scar:DWB96_03065, lmal:LM596_08830, seps:DP17_1199, ser:SERP2306, scar:DWB96_03075, sdo:SD1155_01340, scar:DWB96_04715, scap:AYP1020_1196, sep:SE1603, sld:T261_0279, ser:SERP1729, ser:SERP2084, seps:DP17_1198, ser:SERP2302, scar:DWB96_00040, scap:AYP1020_2056, sep:SE0273, scap:AYP1020_1511, seps:DP17_1193, lrt:LRI_1920